Glycolysis / Gluconeogenesis in Amphibacillus jilinensis Y1
Subsystem of EMBL GEMs Amphibacillus jilinensis Y1, a genome-scale metabolic model of Amphibacillus jilinensis Y1. It holds 18 reactions and 27 genes.
The model file names no subsystems; reactions are grouped by the subsystem or pathway that their identifiers have in BiGG, VMH, KEGG or MetaCyc, so a group may be only a fragment of its pathway.

- D-Glycerate 2-phosphate ⇌ H2O + Phosphoenolpyruvate in the cytosol. Enolase (EC 4.2.1.11), encoded by WP_017470679.1.
- ADP + H+ + Phosphoenolpyruvate → ATP + Pyruvate in the cytosol. Pyruvate kinase (EC 2.7.1.40), encoded by WP_017473391.1.
- L-Lactate + NAD+ ⇌ H+ + NADH + Pyruvate in the cytosol. L-lactate dehydrogenase (EC 1.1.1.27), encoded by WP_026065115.1.
- CoA + NAD+ + Pyruvate → Acetyl-CoA + CO2 + NADH in the cytosol. Pyruvate dehydrogenase (EC 2.3.1.12), encoded by (WP_017471760.1 and WP_017471761.1 and WP_017471762.1) or (WP_017471759.1 and WP_017471760.1 and WP_017471761.1 and WP_017471762.1).
- ATP + H2O + Pyruvate → AMP + 2 H+ + Phosphoenolpyruvate + Phosphate in the cytosol. Phosphoenolpyruvate synthase (EC 2.7.9.2), encoded by WP_017470786.1.
- NAD+ + Dihydrolipolprotein → H+ + NADH + Lipoylprotein in the cytosol. Glycine-cleavage complex (EC 1.8.1.4), encoded by WP_017471762.1.
- D-Glycerate 2-phosphate ⇌ 3-Phospho-D-glycerate in the cytosol. Phosphoglycerate mutase (EC 5.4.2.12), encoded by WP_017472095.1 or WP_017472144.1.
- 3-Phospho-D-glycerate + ATP ⇌ 3-Phospho-D-glyceroyl phosphate + ADP in the cytosol. Phosphoglycerate kinase (EC 2.7.2.3), encoded by WP_017470682.1.
- Glyceraldehyde 3-phosphate + NAD+ + Phosphate ⇌ 3-Phospho-D-glyceroyl phosphate + H+ + NADH in the cytosol. Glyceraldehyde-3-phosphate dehydrogenase (EC 1.2.1.59), encoded by WP_017470683.1.
- D-Fructose 1,6-bisphosphate ⇌ Dihydroxyacetone phosphate + Glyceraldehyde 3-phosphate in the cytosol. Fructose-bisphosphate aldolase (EC 4.1.2.13), encoded by WP_017471060.1 or WP_017473634.1 or WP_026065163.1.
- Dihydroxyacetone phosphate ⇌ Glyceraldehyde 3-phosphate in the cytosol. Triose-phosphate isomerase (EC 5.3.1.1), encoded by WP_017470681.1.
- D-Glucose 6-phosphate + H2O → D-Glucose + Phosphate in the cytosol. Glucose-6-phosphate phosphatase (EC 3.1.3.9), encoded by WP_017470402.1 or WP_017473715.1.
- ATP + D-Glucose → ADP + D-Glucose 6-phosphate + H+ in the cytosol. Hexokinase (D-glucose:ATP) (EC 2.7.1.2), encoded by WP_017471263.1 or WP_017471503.1 or WP_017472508.1 or WP_017472575.1.
- D-Glucose 6-phosphate ⇌ D-Fructose 6-phosphate in the cytosol. Glucose-6-phosphate isomerase (EC 5.3.1.9), encoded by WP_017472326.1.
- ATP + D-Fructose 6-phosphate → ADP + D-Fructose 1,6-bisphosphate + H+ in the cytosol. Phosphofructokinase (EC 2.7.1.11), encoded by WP_017473392.1 or WP_083855713.1.
- Glycogen + Phosphate → D-Glucose 1-phosphate in the cytosol. Glycogen phosphorylase, encoded by WP_017471704.1.
- ATP + D-Glucose 1-phosphate + H+ → ADPglucose + Diphosphate in the cytosol. Glucose-1-phosphate adenylyltransferase (EC 2.7.7.27), no gene assigned.
- ADPglucose → ADP + Glycogen + H+ in the cytosol. Glycogen synthase (ADPGlc) (EC 2.4.1.21), encoded by WP_017472183.1.